Nucleotide metabolism > pyrimidines > de novo biosynthesis > carbamoyl phosphate synthetase heterodimer
Spirodela polyrhiza, MapMan bin assignment (PLAZA 5.0)

Identifier: 6.2.1.1
Parent bin: Nucleotide metabolism > pyrimidines > de novo biosynthesis
Child terms with annotated genes: Nucleotide metabolism > pyrimidines > de novo biosynthesis > carbamoyl phosphate synthetase heterodimer > large subunit (1); Nucleotide metabolism > pyrimidines > de novo biosynthesis > carbamoyl phosphate synthetase heterodimer > small subunit (1)

Nucleotide metabolism > pyrimidines > de novo biosynthesis > carbamoyl phosphate synthetase heterodimer > large subunit (1):
- Spipo9G0051900

Nucleotide metabolism > pyrimidines > de novo biosynthesis > carbamoyl phosphate synthetase heterodimer > small subunit (1):
Spipo8G0040100
